steviol biosynthesis

Organism: Fragaria vesca subsp. Vesca
Source: Fvesca_vescaCyc enzyme list, placed on PMN pathways by enzyme name (computationally predicted pathway/genome database)

Identifier: PWY-7070
Pathway class: Diterpenoid Biosynthesis
Linked pathways: steviol -> steviol glucoside biosynthesis (rebaudioside A biosynthesis); ent-kaur-16-en-19-oate -> GA12 biosynthesis
Expected taxonomic range: Spermatophyta
Expected taxonomic range: Spermatophyta
References: PMID 19000919, 19131254, 18329674, 8806729, 14561506, 17397883

Summary (from the reference record of this pathway):
The diterpenoid steviol is the aglycone precursor of the sweet principles in Stevia rebaudiana representing the entry compound to the steviol glucoside biosynthesis. Steviol has been reported to show promise as cancer preventive agent in various in vitro anticancer tests [PMID 19131254], offer therapeuthic benefits through anti-inflammatory and immunomodulatory actions [PMID 19000919] and is involved in the regulation of plant growth processes [PMID 18329674] but is generally considered less efficient than the corresponding glucosides (see steviol glucoside biosynthesis (rebaudioside A biosynthesis)). The steviol biosynthesis shares at least four steps with the biosynthesis of the diterpenoid plant hormone gibberellin A12 (see GA12 biosynthesis). Therefore, the C-13 hydroxylation of ent-kaur-16-en-19-oate is not only the first committed step towards the formation of the various steviol glucosides by a number of glucosyltransferases but also an important divergence point away from the gibberellin biosynthesis. There has been some controversy with regard to the characterization of the ent-kaurenoic acid 13-hydroxylase. The enzyme was reported to have been purified to homogeneity from the stroma of Stevia rebaudiana and shown to catalyze the formation of steviol from ent-kaurenoic acid [PMID 8806729]. However, other authors, e.g. [PMID 14561506] [PMID 17397883] have argued that the nature of the reported enzyme is inconsistent with other oxidases in the pathway with regard to cell localization and that the reported N-terminal sequence used in other laboratories failed in cloning the gene or gene fragments. Instead a patent was filed from the above mentioned authors (Brandle, J., Richman, A.) that reported various genes with kaurenoic acid 13-hydroxylase activity. More research is needed to clarify the question whether or not one and/or the other of the reported genes and enzymes represent the kaurenoic acid 13-hydroxylase in question.

Reactions in order:
1. H+ + ent-kaurene + dioxygen + NADPH => H2O + NADP+ + ent-kaurenol (EC 1.14.13.78; 1.14.13.78-RXN)
   no enzyme is linked to this step in the database
2. ent-kaurenol + NADPH + H+ + dioxygen => ent-kaurenal + NADP+ + 2 H2O (EC 1.14.13.78; RXN-5242)
   no enzyme is linked to this step in the database
3. ent-kaurenal + NADPH + dioxygen => ent-kaur-16-en-19-oate + NADP+ + H2O (EC 1.14.13.78; RXN-7580)
   enzyme: ent-kaur-16-en-19-al oxidase, encoded by FvH4_2g22670, FvH4_2g40650
4. ent-kaur-16-en-19-oate + a reduced [NADPH-hemoprotein reductase] + dioxygen => steviol + an oxidized [NADPH-hemoprotein reductase] + H2O (EC 1.14.14.M48; RXN-13510)
   no enzyme is linked to this step in the database

Genes (2): FvH4_2g22670, FvH4_2g40650
